Cell Envelope Biosynthesis in Caulobacter segnis ATCC 21756
Subsystem of EMBL GEMs Caulobacter segnis ATCC 21756, a genome-scale metabolic model of Caulobacter segnis ATCC 21756. It holds 116 reactions and 48 genes.
The model file names no subsystems; reactions are grouped by the subsystem or pathway that their identifiers have in BiGG, VMH, KEGG or MetaCyc, so a group may be only a fragment of its pathway.

1. 3-oxoacyl-[acyl-carrier-protein] reductase (n-C4:0), EC 1.1.1.100
   Acetoacetyl-ACP + H+ + NADPH ⇌ (3R)-3-Hydroxyacyl-[acyl-carrier protein] + NADP+  (cytosol)
   Genes: phbB or B7G68_RS09080 or B7G68_RS10700 or fabG or B7G68_RS14015 or B7G68_RS18630

2. 3-hydroxyacyl-[acyl-carrier-protein] dehydratase (n-C4:0), EC 4.2.1.58
   (3R)-3-Hydroxyacyl-[acyl-carrier protein] → But-2-enoyl-[acyl-carrier protein] + H2O  (cytosol)
   Genes: fabZ or fabA

3. Enoyl-[acyl-carrier-protein] reductase (NADH) (n-C4:0), EC 2.3.1.-
   But-2-enoyl-[acyl-carrier protein] + H+ + NADH → Butyryl-ACP (n-C4:0ACP) + NAD+  (cytosol)
   Genes: B7G68_RS17850 or B7G68_RS21280

4. 3-oxoacyl-[acyl-carrier-protein] synthase (n-C6:0), EC 2.3.1.86
   Butyryl-ACP (n-C4:0ACP) + H+ + Malonyl-[acyl-carrier protein] → 3-Oxohexanoyl-[acyl-carrier protein] + Acyl carrier protein + CO2  (cytosol)
   Genes: B7G68_RS08585 or fabF or fabB or B7G68_RS09870

5. 3-oxoacyl-[acyl-carrier-protein] reductase (n-C6:0), EC 2.3.1.86
   3-Oxohexanoyl-[acyl-carrier protein] + H+ + NADPH ⇌ (R)-3-Hydroxyhexanoyl-[acyl-carrier protein] + NADP+  (cytosol)
   Genes: phbB or B7G68_RS09080 or B7G68_RS10700 or fabG or B7G68_RS14015 or B7G68_RS18630

6. 3-hydroxyacyl-[acyl-carrier-protein] dehydratase (n-C6:0), EC 4.2.1.59
   (R)-3-Hydroxyhexanoyl-[acyl-carrier protein] → H2O + Trans-Hex-2-enoyl-[acyl-carrier protein]  (cytosol)
   Genes: fabZ or fabA

7. Enoyl-[acyl-carrier-protein] reductase (NADH) (n-C6:0), EC 2.3.1.-
   H+ + NADH + Trans-Hex-2-enoyl-[acyl-carrier protein] → Hexanoyl-ACP (n-C6:0ACP) + NAD+  (cytosol)
   Genes: B7G68_RS17850 or B7G68_RS21280

8. 3-oxoacyl-[acyl-carrier-protein] synthase (n-C8:0), EC 2.3.1.86
   H+ + Hexanoyl-ACP (n-C6:0ACP) + Malonyl-[acyl-carrier protein] → 3-Oxooctanoyl-[acyl-carrier protein] + Acyl carrier protein + CO2  (cytosol)
   Genes: B7G68_RS08585 or fabF or fabB or B7G68_RS09870

9. 3-oxoacyl-[acyl-carrier-protein] reductase (n-C8:0), EC 2.3.1.86
   3-Oxooctanoyl-[acyl-carrier protein] + H+ + NADPH ⇌ (R)-3-Hydroxyoctanoyl-[acyl-carrier protein] + NADP+  (cytosol)
   Genes: phbB or B7G68_RS09080 or B7G68_RS10700 or fabG or B7G68_RS14015 or B7G68_RS18630

10. 3-hydroxyacyl-[acyl-carrier-protein] dehydratase (n-C8:0), EC 4.2.1.59
   (R)-3-Hydroxyoctanoyl-[acyl-carrier protein] → H2O + Trans-Oct-2-enoyl-[acyl-carrier protein]  (cytosol)
   Genes: fabZ or fabA

11. Enoyl-[acyl-carrier-protein] reductase (NADH) (n-C8:0), EC 2.3.1.-
   H+ + NADH + Trans-Oct-2-enoyl-[acyl-carrier protein] → NAD+ + Octanoyl-ACP (n-C8:0ACP)  (cytosol)
   Genes: B7G68_RS17850 or B7G68_RS21280

12. 3-oxoacyl-[acyl-carrier-protein] synthase (n-C10:0), EC 2.3.1.86
   H+ + Malonyl-[acyl-carrier protein] + Octanoyl-ACP (n-C8:0ACP) → 3-Oxodecanoyl-[acyl-carrier protein] + Acyl carrier protein + CO2  (cytosol)
   Genes: B7G68_RS08585 or fabF or fabB or B7G68_RS09870

13. 3-oxoacyl-[acyl-carrier-protein] reductase (n-C10:0), EC 2.3.1.86
   3-Oxodecanoyl-[acyl-carrier protein] + H+ + NADPH ⇌ (R)-3-Hydroxydecanoyl-[acyl-carrier protein] + NADP+  (cytosol)
   Genes: phbB or B7G68_RS09080 or B7G68_RS10700 or fabG or B7G68_RS14015 or B7G68_RS18630

14. 3-hydroxyacyl-[acyl-carrier-protein] dehydratase (n-C10:0), EC 4.2.1.59
   (R)-3-Hydroxydecanoyl-[acyl-carrier protein] → H2O + Trans-Dec-2-enoyl-[acyl-carrier protein]  (cytosol)
   Genes: fabZ or fabA

15. Enoyl-[acyl-carrier-protein] reductase (NADH) (n-C10:0), EC 2.3.1.-
   H+ + NADH + Trans-Dec-2-enoyl-[acyl-carrier protein] → Decanoyl-ACP (n-C10:0ACP) + NAD+  (cytosol)
   Genes: B7G68_RS17850 or B7G68_RS21280

16. 3-oxoacyl-[acyl-carrier-protein] synthase (n-C12:0), EC 2.3.1.86
   Decanoyl-ACP (n-C10:0ACP) + H+ + Malonyl-[acyl-carrier protein] → 3-Oxododecanoyl-[acyl-carrier protein] + Acyl carrier protein + CO2  (cytosol)
   Genes: B7G68_RS08585 or fabF or fabB or B7G68_RS09870

17. 3-oxoacyl-[acyl-carrier-protein] reductase (n-C12:0), EC 2.3.1.86
   3-Oxododecanoyl-[acyl-carrier protein] + H+ + NADPH ⇌ (R)-3-Hydroxydodecanoyl-[acyl-carrier protein] + NADP+  (cytosol)
   Genes: phbB or B7G68_RS09080 or B7G68_RS10700 or fabG or B7G68_RS14015 or B7G68_RS18630

18. 3-hydroxyacyl-[acyl-carrier-protein] dehydratase (n-C12:0), EC 4.2.1.59
   (R)-3-Hydroxydodecanoyl-[acyl-carrier protein] → H2O + Trans-Dodec-2-enoyl-[acyl-carrier protein]  (cytosol)
   Genes: fabZ or fabA

19. Enoyl-[acyl-carrier-protein] reductase (NADH) (n-C12:0), EC 2.3.1.-
   H+ + NADH + Trans-Dodec-2-enoyl-[acyl-carrier protein] → Dodecanoyl-ACP (n-C12:0ACP) + NAD+  (cytosol)
   Genes: B7G68_RS17850 or B7G68_RS21280

20. 3-oxoacyl-[acyl-carrier-protein] synthase (n-C14:0), EC 2.3.1.86
   Dodecanoyl-ACP (n-C12:0ACP) + H+ + Malonyl-[acyl-carrier protein] → 3-Oxotetradecanoyl-[acyl-carrier protein] + Acyl carrier protein + CO2  (cytosol)
   Genes: B7G68_RS08585 or fabF or fabB or B7G68_RS09870

21. 3-oxoacyl-[acyl-carrier-protein] reductase (n-C14:0), EC 2.3.1.86
   3-Oxotetradecanoyl-[acyl-carrier protein] + H+ + NADPH ⇌ (R)-3-Hydroxytetradecanoyl-[acyl-carrier protein] + NADP+  (cytosol)
   Genes: phbB or B7G68_RS09080 or B7G68_RS10700 or fabG or B7G68_RS14015 or B7G68_RS18630

22. 3-hydroxyacyl-[acyl-carrier-protein] dehydratase (n-C14:0), EC 4.2.1.59
   (R)-3-Hydroxytetradecanoyl-[acyl-carrier protein] → H2O + Trans-Tetradec-2-enoyl-[acyl-carrier protein]  (cytosol)
   Genes: fabZ or fabA

23. Enoyl-[acyl-carrier-protein] reductase (NADH) (n-C14:0), EC 2.3.1.-
   H+ + NADH + Trans-Tetradec-2-enoyl-[acyl-carrier protein] → Myristoyl-ACP (n-C14:0ACP) + NAD+  (cytosol)
   Genes: B7G68_RS17850 or B7G68_RS21280

24. 3-oxoacyl-[acyl-carrier-protein] synthase (n-C16:0), EC 2.3.1.86
   H+ + Malonyl-[acyl-carrier protein] + Myristoyl-ACP (n-C14:0ACP) → 3-Oxohexadecanoyl-[acyl-carrier protein] + Acyl carrier protein + CO2  (cytosol)
   Genes: B7G68_RS08585 or fabF or fabB or B7G68_RS09870

25. 3-oxoacyl-[acyl-carrier-protein] reductase (n-C16:0), EC 2.3.1.86
   3-Oxohexadecanoyl-[acyl-carrier protein] + H+ + NADPH ⇌ R-3-hydroxypalmitoyl-[acyl-carrier protein] + NADP+  (cytosol)
   Genes: phbB or B7G68_RS09080 or B7G68_RS10700 or fabG or B7G68_RS14015 or B7G68_RS18630

26. 3-hydroxyacyl-[acyl-carrier-protein] dehydratase (n-C16:0), EC 4.2.1.59
   R-3-hydroxypalmitoyl-[acyl-carrier protein] → H2O + Trans-Hexadec-2-enoyl-[acyl-carrier protein]  (cytosol)
   Genes: fabZ or fabA

27. Enoyl-[acyl-carrier-protein] reductase (NADH) (n-C16:0), EC 1.3.1.9
   H+ + NADH + Trans-Hexadec-2-enoyl-[acyl-carrier protein] → NAD+ + Palmitoyl-ACP (n-C16:0ACP)  (cytosol)
   Genes: B7G68_RS17850 or B7G68_RS21280

28. 3-oxoacyl-[acyl-carrier-protein] synthase (n-C18:0), EC 2.3.1.41
   H+ + Malonyl-[acyl-carrier protein] + Palmitoyl-ACP (n-C16:0ACP) → 3-Oxooctadecanoyl-[acyl-carrier protein] + Acyl carrier protein + CO2  (cytosol)
   Genes: B7G68_RS08585 or fabF or fabB or B7G68_RS09870

29. 3-oxoacyl-[acyl-carrier-protein] reductase (n-C18:0), EC 1.1.1.100
   3-Oxooctadecanoyl-[acyl-carrier protein] + H+ + NADPH ⇌ (R)-3-Hydroxyoctadecanoyl-[acyl-carrier protein] + NADP+  (cytosol)
   Genes: phbB or B7G68_RS09080 or B7G68_RS10700 or fabG or B7G68_RS14015 or B7G68_RS18630

30. 3-hydroxyacyl-[acyl-carrier-protein] dehydratase (n-C18:0), EC 4.2.1.61
   (R)-3-Hydroxyoctadecanoyl-[acyl-carrier protein] → H2O + Trans-octadec-2-enoyl-[acyl-carrier protein]  (cytosol)
   Genes: fabZ or fabA

31. Enoyl-[acyl-carrier-protein] reductase (NADH) (n-C18:0), EC 1.3.1.9
   H+ + NADH + Trans-octadec-2-enoyl-[acyl-carrier protein] → NAD+ + Octadecanoyl-ACP (n-C18:0ACP)  (cytosol)
   Genes: B7G68_RS17850 or B7G68_RS21280

32. Enoyl-[acyl-carrier-protein] reductase (NADPH) (n-C18:0), EC 1.3.1.10
   H+ + NADPH + Trans-octadec-2-enoyl-[acyl-carrier protein] → NADP+ + Octadecanoyl-ACP (n-C18:0ACP)  (cytosol)
   Genes: B7G68_RS21280

33. Acyl-[acyl-carrier-protein] synthetase (n-C14:0), EC 6.2.1.20
   Acyl carrier protein + ATP + Tetradecanoate (n-C14:0) → AMP + Myristoyl-ACP (n-C14:0ACP) + Diphosphate  (cytosol)
   Genes: B7G68_RS10125 or (B7G68_RS11820 and B7G68_RS10125)

34. Acyl-[acyl-carrier-protein] synthetase  (n-C14:1), EC 6.2.1.20
   Acyl carrier protein + ATP + Tetradecenoate (n-C14:1) → AMP + Diphosphate + Cis-tetradec-7-enoyl-[acyl-carrier protein] (n-C14:1)  (cytosol)
   Genes: B7G68_RS10125 or (B7G68_RS11820 and B7G68_RS10125)

35. 3-oxoacyl-[acyl-carrier-protein] synthase (n-C16:1), EC 2.3.1.41
   H+ + Malonyl-[acyl-carrier protein] + Cis-tetradec-7-enoyl-[acyl-carrier protein] (n-C14:1) → 3-oxo-cis-palm-9-eoyl-[acyl-carrier protein] + Acyl carrier protein + CO2  (cytosol)
   Genes: B7G68_RS08585 or fabF or fabB or B7G68_RS09870

36. 3-oxoacyl-[acyl-carrier-protein] reductase (n-C16:1), EC 1.1.1.100
   3-oxo-cis-palm-9-eoyl-[acyl-carrier protein] + H+ + NADPH → (R)-3-hydroxy-cis-palm-9-eoyl-[acyl-carrier protein] + NADP+  (cytosol)
   Genes: phbB or B7G68_RS09080 or B7G68_RS10700 or fabG or B7G68_RS14015 or B7G68_RS18630

37. 3-hydroxyacyl-[acyl-carrier-protein] dehydratase (n-C16:1), EC 4.2.1.61
   (R)-3-hydroxy-cis-palm-9-eoyl-[acyl-carrier protein] → H2O + Trans-3-cis-9-palmitoleoyl-[acyl-carrier protein]  (cytosol)
   Genes: fabZ or fabA

38. Enoyl-[acyl-carrier-protein] reductase (NADH) (n-C16:1), EC 1.3.1.9
   H+ + NADH + Trans-3-cis-9-palmitoleoyl-[acyl-carrier protein] → Cis-hexadec-9-enoyl-[acyl-carrier protein] (n-C16:1) + NAD+  (cytosol)
   Genes: B7G68_RS17850 or B7G68_RS21280

39. 3-oxoacyl-[acyl-carrier-protein] synthase (n-C18:1), EC 2.3.1.179
   H+ + Cis-hexadec-9-enoyl-[acyl-carrier protein] (n-C16:1) + Malonyl-[acyl-carrier protein] → 3-oxo-cis-vacc-11-enoyl-[acyl-carrier protein] + Acyl carrier protein + CO2  (cytosol)
   Genes: B7G68_RS08585 or fabF or fabB or B7G68_RS09870

40. 3-oxoacyl-[acyl-carrier-protein] reductase (n-C18:1), EC 1.1.1.100
   3-oxo-cis-vacc-11-enoyl-[acyl-carrier protein] + H+ + NADPH → (R)-3-hydroxy-cis-vacc-11-enoyl-[acyl-carrier protein] + NADP+  (cytosol)
   Genes: phbB or B7G68_RS09080 or B7G68_RS10700 or fabG or B7G68_RS14015 or B7G68_RS18630

41. 3-hydroxyacyl-[acyl-carrier-protein] dehydratase (n-C18:1), EC 4.2.1.61
   (R)-3-hydroxy-cis-vacc-11-enoyl-[acyl-carrier protein] → H2O + Trans-3-cis-11-vacceoyl-[acyl-carrier protein]  (cytosol)
   Genes: fabZ or fabA

42. Enoyl-[acyl-carrier-protein] reductase (NADH) (n-C18:1), EC 1.3.1.9
   H+ + NADH + Trans-3-cis-11-vacceoyl-[acyl-carrier protein] → NAD+ + Cis-octadec-11-enoyl-[acyl-carrier protein] (n-C18:1)  (cytosol)
   Genes: B7G68_RS17850 or B7G68_RS21280

43. Enoyl-[acyl-carrier-protein] reductase (NADPH) (n-C18:1), EC 1.3.1.10
   H+ + NADPH + Trans-3-cis-11-vacceoyl-[acyl-carrier protein] → NADP+ + Cis-octadec-11-enoyl-[acyl-carrier protein] (n-C18:1)  (cytosol)
   Genes: B7G68_RS21280

44. Acyl-[acyl-carrier-protein] synthetase  (n-C16:0), EC 6.2.1.20
   Acyl carrier protein + ATP + Hexadecanoate (n-C16:0) → AMP + Palmitoyl-ACP (n-C16:0ACP) + Diphosphate  (cytosol)
   Genes: B7G68_RS10125 or (B7G68_RS11820 and B7G68_RS10125)

45. Acyl-[acyl-carrier-protein] synthetase  (n-C16:1)
   Acyl carrier protein + ATP + Hexadecenoate (n-C16:1) → AMP + Cis-hexadec-9-enoyl-[acyl-carrier protein] (n-C16:1) + Diphosphate  (cytosol)
   Genes: B7G68_RS10125 or (B7G68_RS11820 and B7G68_RS10125)

46. Acyl-[acyl-carrier-protein] synthetase  (n-C18:1)
   Acyl carrier protein + ATP + Octadecenoate (n-C18:1) → AMP + Cis-octadec-11-enoyl-[acyl-carrier protein] (n-C18:1) + Diphosphate  (cytosol)
   Genes: B7G68_RS10125 or (B7G68_RS11820 and B7G68_RS10125)

47. Acyl-[acyl-carrier-protein] synthetase  (n-C18:0), EC 6.2.1.20
   Acyl carrier protein + ATP + Octadecanoate (n-C18:0) → AMP + Octadecanoyl-ACP (n-C18:0ACP) + Diphosphate  (cytosol)
   Genes: B7G68_RS11820 and B7G68_RS10125

48. Acyl-[acyl-carrier-protein] synthetase  (n-C12:0), EC 6.2.1.
   Acyl carrier protein + ATP + Dodecanoate (n-C12:0) → AMP + Dodecanoyl-ACP (n-C12:0ACP) + Diphosphate  (cytosol)
   Genes: B7G68_RS11820 and B7G68_RS10125

49. Acyl-[acyl-carrier-protein] synthetase  (n-C10:0), EC 6.2.1.20
   Acyl carrier protein + ATP + Decanoate (n-C10:0) → AMP + Decanoyl-ACP (n-C10:0ACP) + Diphosphate  (cytosol)
   Genes: B7G68_RS11820 and B7G68_RS10125

50. Acyl-[acyl-carrier-protein] synthetase  (n-C8:0), EC 6.2.1.
   Acyl carrier protein + ATP + Octanoate (n-C8:0) → AMP + Octanoyl-ACP (n-C8:0ACP) + Diphosphate  (cytosol)
   Genes: B7G68_RS11820 and B7G68_RS10125

51. Enoyl-[acyl-carrier-protein] reductase (NADPH) (n-C16:1), EC 1.3.1.10
   H+ + NADPH + Trans-3-cis-9-palmitoleoyl-[acyl-carrier protein] → Cis-hexadec-9-enoyl-[acyl-carrier protein] (n-C16:1) + NADP+  (cytosol)
   Genes: B7G68_RS21280

52. Enoyl-[acyl-carrier-protein] reductase (NADPH) (n-C16:0), EC 1.3.1.10
   H+ + NADPH + Trans-Hexadec-2-enoyl-[acyl-carrier protein] → NADP+ + Palmitoyl-ACP (n-C16:0ACP)  (cytosol)
   Genes: B7G68_RS21280

53. Enoyl-[acyl-carrier-protein] reductase (NADPH) (n-C14:0), EC 2.3.1.86
   H+ + NADPH + Trans-Tetradec-2-enoyl-[acyl-carrier protein] → Myristoyl-ACP (n-C14:0ACP) + NADP+  (cytosol)
   Genes: B7G68_RS21280

54. Enoyl-[acyl-carrier-protein] reductase (NADPH) (n-C12:0), EC 2.3.1.86
   H+ + NADPH + Trans-Dodec-2-enoyl-[acyl-carrier protein] → Dodecanoyl-ACP (n-C12:0ACP) + NADP+  (cytosol)
   Genes: B7G68_RS21280

55. Enoyl-[acyl-carrier-protein] reductase (NADPH) (n-C10:0), EC 2.3.1.86
   H+ + NADPH + Trans-Dec-2-enoyl-[acyl-carrier protein] → Decanoyl-ACP (n-C10:0ACP) + NADP+  (cytosol)
   Genes: B7G68_RS21280

56. Trans-2-decenoyl-ACP isomerase
   Trans-Dec-2-enoyl-[acyl-carrier protein] ⇌ Cis-dec-3-enoyl-[acyl-carrier protein] (n-C10:1)  (cytosol)
   Genes: fabZ or fabA

57. 3-oxoacyl-[acyl-carrier-protein] synthase (n-C12:1), EC 2.3.1.41
   Cis-dec-3-enoyl-[acyl-carrier protein] (n-C10:1) + H+ + Malonyl-[acyl-carrier protein] → 3-oxo-cis-dodec-5-enoyl-[acyl-carrier protein] + Acyl carrier protein + CO2  (cytosol)
   Genes: B7G68_RS08585 or fabF or fabB or B7G68_RS09870

58. 3-oxoacyl-[acyl-carrier-protein] reductase (n-C12:1), EC 1.1.1.100
   3-oxo-cis-dodec-5-enoyl-[acyl-carrier protein] + H+ + NADPH → (R)-3-hydroxy-cis-dodec-5-enoyl-[acyl-carrier protein] + NADP+  (cytosol)
   Genes: phbB or B7G68_RS09080 or B7G68_RS10700 or fabG or B7G68_RS14015 or B7G68_RS18630

59. 3-hydroxyacyl-[acyl-carrier-protein] dehydratase (n-C12:1), EC 4.2.1.61
   (R)-3-hydroxy-cis-dodec-5-enoyl-[acyl-carrier protein] → H2O + Trans-3-cis-5-dodecenoyl-[acyl-carrier protein]  (cytosol)
   Genes: fabZ or fabA

60. Enoyl-[acyl-carrier-protein] reductase (NADH) (n-C12:1), EC 1.3.1.9
   H+ + NADH + Trans-3-cis-5-dodecenoyl-[acyl-carrier protein] → Cis-dodec-5-enoyl-[acyl-carrier protein] (n-C12:1) + NAD+  (cytosol)
   Genes: B7G68_RS17850 or B7G68_RS21280

61. 3-oxoacyl-[acyl-carrier-protein] synthase (n-C14:1), EC 2.3.1.41
   Cis-dodec-5-enoyl-[acyl-carrier protein] (n-C12:1) + H+ + Malonyl-[acyl-carrier protein] → 3-oxo-cis-myristol-7-eoyl-[acyl-carrier protein] + Acyl carrier protein + CO2  (cytosol)
   Genes: B7G68_RS08585 or fabF or fabB or B7G68_RS09870

62. 3-oxoacyl-[acyl-carrier-protein] reductase (n-C14:1), EC 1.1.1.100
   3-oxo-cis-myristol-7-eoyl-[acyl-carrier protein] + H+ + NADPH → (R)-3-hydroxy-cis-myristol-7-eoyl-[acyl-carrier protein] + NADP+  (cytosol)
   Genes: phbB or B7G68_RS09080 or B7G68_RS10700 or fabG or B7G68_RS14015 or B7G68_RS18630

63. 3-hydroxyacyl-[acyl-carrier-protein] dehydratase (n-C14:1), EC 4.2.1.61
   (R)-3-hydroxy-cis-myristol-7-eoyl-[acyl-carrier protein] → H2O + Trans-3-cis-7-myristoleoyl-[acyl-carrier protein]  (cytosol)
   Genes: fabZ or fabA

64. Enoyl-[acyl-carrier-protein] reductase (NADH) (n-C14:1), EC 1.3.1.9
   H+ + NADH + Trans-3-cis-7-myristoleoyl-[acyl-carrier protein] → NAD+ + Cis-tetradec-7-enoyl-[acyl-carrier protein] (n-C14:1)  (cytosol)
   Genes: B7G68_RS17850 or B7G68_RS21280

65. Enoyl-[acyl-carrier-protein] reductase (NADPH) (n-C14:1), EC 1.3.1.10
   H+ + NADPH + Trans-3-cis-7-myristoleoyl-[acyl-carrier protein] → NADP+ + Cis-tetradec-7-enoyl-[acyl-carrier protein] (n-C14:1)  (cytosol)
   Genes: B7G68_RS21280

66. Enoyl-[acyl-carrier-protein] reductase (NADPH) (n-C12:1), EC 1.3.1.10
   H+ + NADPH + Trans-3-cis-5-dodecenoyl-[acyl-carrier protein] → Cis-dodec-5-enoyl-[acyl-carrier protein] (n-C12:1) + NADP+  (cytosol)
   Genes: B7G68_RS21280

67. Enoyl-[acyl-carrier-protein] reductase (NADPH) (n-C8:0), EC 2.3.1.86
   H+ + NADPH + Trans-Oct-2-enoyl-[acyl-carrier protein] → NADP+ + Octanoyl-ACP (n-C8:0ACP)  (cytosol)
   Genes: B7G68_RS21280

68. Enoyl-[acyl-carrier-protein] reductase (NADPH) (n-C6:0), EC 2.3.1.86
   H+ + NADPH + Trans-Hex-2-enoyl-[acyl-carrier protein] → Hexanoyl-ACP (n-C6:0ACP) + NADP+  (cytosol)
   Genes: B7G68_RS21280

69. Enoyl-[acyl-carrier-protein] reductase (NADPH) (n-C4:0), EC 2.3.1.86
   But-2-enoyl-[acyl-carrier protein] + H+ + NADPH → Butyryl-ACP (n-C4:0ACP) + NADP+  (cytosol)
   Genes: B7G68_RS21280

70. D-alanine-D-alanine ligase (reversible), EC 6.3.2.4
   2 D-Alanine + ATP ⇌ ADP + D-Alanyl-D-alanine + H+ + Phosphate  (cytosol)
   Genes: B7G68_RS05915

71. UDP-N-acetylmuramoyl-L-alanyl-D-glutamyl-meso-2,6-diaminopimeloyl-D-alanyl-D-alanine synthetase, EC 6.3.2.10
   D-Alanyl-D-alanine + ATP + UDP-N-acetylmuramoyl-L-alanyl-D-gamma-glutamyl-meso-2,6-diaminopimelate → ADP + H+ + Phosphate + UDP-N-acetylmuramoyl-L-alanyl-D-glutamyl-meso-2,6-diaminopimeloyl-D-alanyl-D-alanine  (cytosol)
   Genes: B7G68_RS05835

72. Phospho-N-acetylmuramoyl-pentapeptide-transferase (meso-2,6-diaminopimelate), EC 2.7.8.13
   Undecaprenyl phosphate + UDP-N-acetylmuramoyl-L-alanyl-D-glutamyl-meso-2,6-diaminopimeloyl-D-alanyl-D-alanine → Undecaprenyl-diphospho-N-acetylmuramoyl-L-alanyl-D-glutamyl-meso-2,6-diaminopimeloyl-D-alanyl-D-alanine + UMP  (cytosol)
   Genes: mraY

73. UDP-N-acetylglucosamine-N-acetylmuramyl-(pentapeptide)pyrophosphoryl-undecaprenol N-acetylglucosamine transferase, EC 2.4.1.227
   UDP-N-acetyl-D-glucosamine + Undecaprenyl-diphospho-N-acetylmuramoyl-L-alanyl-D-glutamyl-meso-2,6-diaminopimeloyl-D-alanyl-D-alanine → H+ + Undecaprenyl-diphospho-N-acetylmuramoyl-(N-acetylglucosamine)-L-ala-D-glu-meso-2,6-diaminopimeloyl-D-ala-D-ala + UDP  (cytosol)
   Genes: murG

74. Fatty-acid-CoA ligase (decanoate transport via vectoral Co-A coupling)
   ATP [cytosol] + CoA [cytosol] + Decanoate (n-C10:0) [periplasm] + H+ [periplasm] → AMP [cytosol] + Decanoyl-CoA (n-C10:0CoA) [cytosol] + H+ [cytosol] + Diphosphate [cytosol]
   Genes: B7G68_RS17030 or B7G68_RS20240

75. Fatty-acid-CoA thioesterase (decanoate), EC 3.1.2.2
   Decanoyl-CoA (n-C10:0CoA) + H2O → CoA + Decanoate (n-C10:0) + H+  (cytosol)
   Genes: B7G68_RS21135

76. Fatty-acid-CoA ligase (dodecanoate transport via vectoral Co-A coupling)
   ATP [cytosol] + CoA [cytosol] + Dodecanoate (n-C12:0) [periplasm] + H+ [periplasm] → AMP [cytosol] + Dodecanoyl-CoA (n-C12:0CoA) [cytosol] + H+ [cytosol] + Diphosphate [cytosol]
   Genes: B7G68_RS17030 or B7G68_RS20240

77. Fatty-acid-CoA thioesterase (dodecanoate), EC 3.1.2.2
   Dodecanoyl-CoA (n-C12:0CoA) + H2O → CoA + Dodecanoate (n-C12:0) + H+  (cytosol)
   Genes: B7G68_RS21135

78. Fatty-acid-CoA ligase (tetradecanoate transport via vectoral Co-A coupling)
   ATP [cytosol] + CoA [cytosol] + H+ [periplasm] + Tetradecanoate (n-C14:0) [periplasm] → AMP [cytosol] + H+ [cytosol] + Diphosphate [cytosol] + Tetradecanoyl-CoA (n-C14:0CoA) [cytosol]
   Genes: B7G68_RS17030 or B7G68_RS20240

79. Fatty-acid-CoA thioesterase (tetradecanoate), EC 3.1.2.2
   H2O + Tetradecanoyl-CoA (n-C14:0CoA) → CoA + H+ + Tetradecanoate (n-C14:0)  (cytosol)
   Genes: B7G68_RS20300 or B7G68_RS21135

80. Fatty-acid-CoA ligase (tetradecenoate transport via vectoral Co-A coupling)
   ATP [cytosol] + CoA [cytosol] + H+ [periplasm] + Tetradecenoate (n-C14:1) [periplasm] → AMP [cytosol] + H+ [cytosol] + Diphosphate [cytosol] + Tetradecenoyl-CoA (n-C14:1CoA) [cytosol]
   Genes: B7G68_RS17030 or B7G68_RS20240

81. Fatty-acid-CoA thioesterase (tetradecenoate)
   H2O + Tetradecenoyl-CoA (n-C14:1CoA) → CoA + H+ + Tetradecenoate (n-C14:1)  (cytosol)
   Genes: B7G68_RS21135

82. Fatty-acid-CoA ligase (hexadecanoate transport via vectoral Co-A coupling)
   ATP [cytosol] + CoA [cytosol] + H+ [periplasm] + Hexadecanoate (n-C16:0) [periplasm] → AMP [cytosol] + H+ [cytosol] + Palmitoyl-CoA (n-C16:0CoA) [cytosol] + Diphosphate [cytosol]
   Genes: B7G68_RS17030 or B7G68_RS20240

83. Fatty-acid-CoA thioesterase (hexadecanoate), EC 3.1.2.22
   H2O + Palmitoyl-CoA (n-C16:0CoA) → CoA + H+ + Hexadecanoate (n-C16:0)  (cytosol)
   Genes: B7G68_RS20300 or B7G68_RS21135

84. Fatty-acid-CoA ligase (hexadecenoate transport via vectoral Co-A coupling)
   ATP [cytosol] + CoA [cytosol] + H+ [periplasm] + Hexadecenoate (n-C16:1) [periplasm] → AMP [cytosol] + H+ [cytosol] + Hexadecenoyl-CoA (n-C16:1CoA) [cytosol] + Diphosphate [cytosol]
   Genes: B7G68_RS17030 or B7G68_RS20240

85. Fatty-acid-CoA thioesterase (hexadecenoate)
   H2O + Hexadecenoyl-CoA (n-C16:1CoA) → CoA + H+ + Hexadecenoate (n-C16:1)  (cytosol)
   Genes: B7G68_RS20300 or B7G68_RS21135

86. Fatty-acid-CoA ligase (octadecanoate transport via vectoral Co-A coupling)
   ATP [cytosol] + CoA [cytosol] + H+ [periplasm] + Octadecanoate (n-C18:0) [periplasm] → AMP [cytosol] + H+ [cytosol] + Diphosphate [cytosol] + Stearoyl-CoA (n-C18:0CoA) [cytosol]
   Genes: B7G68_RS17030 or B7G68_RS20240

87. Fatty-acid-CoA thioesterase (octadecanoate), EC 3.1.2.2
   H2O + Stearoyl-CoA (n-C18:0CoA) → CoA + H+ + Octadecanoate (n-C18:0)  (cytosol)
   Genes: B7G68_RS21135

88. Fatty-acid-CoA ligase (octadecenoate transport via vectoral Co-A coupling)
   ATP [cytosol] + CoA [cytosol] + H+ [periplasm] + Octadecenoate (n-C18:1) [periplasm] → AMP [cytosol] + H+ [cytosol] + Octadecenoyl-CoA (n-C18:1CoA) [cytosol] + Diphosphate [cytosol]
   Genes: B7G68_RS17030 or B7G68_RS20240

89. Fatty-acid-CoA thioesterase (octadecenoate)
   H2O + Octadecenoyl-CoA (n-C18:1CoA) → CoA + H+ + Octadecenoate (n-C18:1)  (cytosol)
   Genes: B7G68_RS21135

90. Fatty-acid-CoA ligase (hexanoate transport via vectoral Co-A coupling)
   ATP [cytosol] + CoA [cytosol] + H+ [periplasm] + Hexanoate (n-C6:0) [periplasm] → AMP [cytosol] + H+ [cytosol] + Hexanoyl-CoA (n-C6:0CoA) [cytosol] + Diphosphate [cytosol]
   Genes: B7G68_RS17030 or B7G68_RS20240

91. Fatty-acid-CoA thioesterase (hexanoate)
   H2O + Hexanoyl-CoA (n-C6:0CoA) → CoA + H+ + Hexanoate (n-C6:0)  (cytosol)
   Genes: B7G68_RS21135

92. Fatty-acid-CoA ligase (octanoate transport via vectoral Co-A coupling)
   ATP [cytosol] + CoA [cytosol] + H+ [periplasm] + Octanoate (n-C8:0) [periplasm] → AMP [cytosol] + H+ [cytosol] + Octanoyl-CoA (n-C8:0CoA) [cytosol] + Diphosphate [cytosol]
   Genes: B7G68_RS17030 or B7G68_RS20240

93. Fatty-acid-CoA thioesterase (octanoate)
   H2O + Octanoyl-CoA (n-C8:0CoA) → CoA + H+ + Octanoate (n-C8:0)  (cytosol)
   Genes: B7G68_RS21135

94. Glucosamine-1-phosphate N-acetyltransferase, EC 2.3.1.157
   Acetyl-CoA + D-Glucosamine 1-phosphate → N-Acetyl-D-glucosamine 1-phosphate + CoA + H+  (cytosol)
   Genes: murU or B7G68_RS13950 or glmU

95. UDP-N-acetylglucosamine diphosphorylase, EC 2.7.7.23
   N-Acetyl-D-glucosamine 1-phosphate + H+ + UTP → Diphosphate + UDP-N-acetyl-D-glucosamine  (cytosol)
   Genes: murU or B7G68_RS13950 or glmU

96. UDP-N-acetylglucosamine 1-carboxyvinyltransferase, EC 2.5.1.7
   Phosphoenolpyruvate + UDP-N-acetyl-D-glucosamine → Phosphate + UDP-N-acetyl-3-O-(1-carboxyvinyl)-D-glucosamine  (cytosol)
   Genes: murA

97. UDP-N-acetylenolpyruvoylglucosamine reductase, EC 1.3.1.98
   H+ + NADPH + UDP-N-acetyl-3-O-(1-carboxyvinyl)-D-glucosamine → NADP+ + UDP-N-acetylmuramate  (cytosol)
   Genes: murB

98. UDP-N-acetylmuramoyl-L-alanine synthetase, EC 6.3.2.8
   L-Alanine + ATP + UDP-N-acetylmuramate → ADP + H+ + Phosphate + UDP-N-acetylmuramoyl-L-alanine  (cytosol)
   Genes: murC

99. UDP-N-acetylmuramoyl-L-alanyl-D-glutamate synthetase, EC 6.3.2.9
   ATP + D-Glutamate + UDP-N-acetylmuramoyl-L-alanine → ADP + H+ + Phosphate + UDP-N-acetylmuramoyl-L-alanyl-D-glutamate  (cytosol)
   Genes: murD

100. UDP-N-acetylmuramoyl-L-alanyl-D-glutamyl-meso-2,6-diaminopimelate synthetase, EC 6.3.2.13
   Meso-2,6-Diaminoheptanedioate + ATP + UDP-N-acetylmuramoyl-L-alanyl-D-glutamate → ADP + H+ + Phosphate + UDP-N-acetylmuramoyl-L-alanyl-D-gamma-glutamyl-meso-2,6-diaminopimelate  (cytosol)
   Genes: B7G68_RS05830

101. UTP-glucose-1-phosphate uridylyltransferase (irreversible), EC 2.7.7.9
   D-Glucose 1-phosphate + H+ + UTP → Diphosphate + UDPglucose  (cytosol)
   Genes: murU or B7G68_RS21070

102. UDPglucose 6-dehydrogenase, EC 1.1.1.22
   H2O + 2 NAD+ + UDPglucose → 3 H+ + 2 NADH + UDP-D-glucuronate  (cytosol)
   Genes: B7G68_RS02590

103. Glutamine-fructose-6-phosphate transaminase, EC 2.6.1.16
   D-Fructose 6-phosphate + L-Glutamine → D-Glucosamine 6-phosphate + L-Glutamate  (cytosol)
   Genes: glmS or B7G68_RS16105

104. Phosphoglucosamine mutase, EC 5.4.2.10
   D-Glucosamine 1-phosphate ⇌ D-Glucosamine 6-phosphate  (cytosol)
   Genes: glmM

105. Glutamate racemase, EC 5.1.1.3
   D-Glutamate ⇌ L-Glutamate  (cytosol)
   Genes: B7G68_RS21510

106. Murein D,D-carboxypeptidase (murein5px4p) (periplasm), EC 3.4.16.4
   H2O + Two disacharide linked murein units, pentapeptide crosslinked tetrapeptide (A2pm->D-ala) (middle of chain) → D-Alanine + Two disacharide linked murein units, tetrapeptide corsslinked tetrapeptide (A2pm->D-ala) (middle of chain)  (extracellular space)
   Genes: B7G68_RS14385

107. Murein D,D-carboxypeptidase (murein5px4px4p) (periplasm), EC 3.4.16.4
   H2O + Three disacharide linked murein units (pentapeptide crosslinked tetrapeptide (A2pm->D-ala) tetrapeptide corsslinked tetrapeptide (A2pm->D-ala)) (middle of chain) → D-Alanine + Three disacharide linked murein units (tetrapeptide crosslinked tetrapeptide (A2pm->D-ala) & tetrapeptide corsslinked tetrapeptide (A2pm->D-ala)) (middle of chain)  (extracellular space)
   Genes: B7G68_RS14385

108. Murein D,D-carboxypeptidase (murein5p5p) (periplasm), EC 3.4.16.4
   H2O + Two linked disacharide pentapeptide murein units (uncrosslinked, middle of chain) → D-Alanine + Two linked disacharide pentapeptide and tetrapeptide murein units (uncrosslinked, middle of chain)  (extracellular space)
   Genes: B7G68_RS14385

109. Murein D,D-carboxypeptidase (murein5p4p) (periplasm), EC 3.4.16.4
   H2O + Two linked disacharide pentapeptide and tetrapeptide murein units (uncrosslinked, middle of chain) → D-Alanine + Two linked disacharide tetrapeptide murein units (uncrosslinked, middle of chain)  (extracellular space)
   Genes: B7G68_RS14385

110. Murein D,D-carboxypeptidase (murein5p3p) (periplasm), EC 3.4.16.4
   H2O + Two linked disacharide pentapeptide and tripeptide murein units (uncrosslinked, middle of chain) → D-Alanine + Two linked disacharide tetrapeptide and tripeptide murein units (uncrosslinked, middle of chain)  (extracellular space)
   Genes: B7G68_RS14385

111. Myo-inositol 1-phosphatase, EC 3.1.3.25
   H2O + 1D-myo-Inositol 1-phosphate → Myo-Inositol + Phosphate  (cytosol)
   Genes: hisN or B7G68_RS19665 or WP_083778448.1

112. DTDP-4-dehydrorhamnose reductase, EC 1.1.1.133
   DTDP-4-dehydro-6-deoxy-L-mannose + H+ + NADPH → DTDP-L-rhamnose + NADP+  (cytosol)
   Genes: rfbD or rfbD

113. Undecaprenyl-diphosphatase
   H2O + Undecaprenyl diphosphate → H+ + Phosphate + Undecaprenyl phosphate  (cytosol)
   Genes: B7G68_RS20880

114. Undecaprenyl phosphate 4-amino-4-deoxy L-arabinose synthase
   Undecaprenyl phosphate + Uridine 5''-diphospho-{beta}-4-deoxy-4-amino-L-arabinose → Undecaprenyl phosphate-4-amino-4-deoxy-L-arabinose + UDP  (cytosol)
   Genes: B7G68_RS02745

115. GDP-mannose phyrophosphatase, EC 3.6.1.21
   GDP-D-mannose + H2O → GMP + 2 H+ + D-Mannose 1-phosphate  (cytosol)
   Genes: B7G68_RS00790

116. Mannose-1-phosphate guanylyltransferase (GDP), EC 2.7.7.22
   GDP + H+ + D-Mannose 1-phosphate → GDP-D-mannose + Phosphate  (cytosol)
   Genes: B7G68_RS20950 or WP_083778375.1

Genes: fabZ, fabA, phbB, B7G68_RS09080, B7G68_RS10700, fabG, B7G68_RS14015, B7G68_RS18630, B7G68_RS08585, fabF, fabB, B7G68_RS09870, B7G68_RS10125, B7G68_RS11820, B7G68_RS05915, B7G68_RS17850, B7G68_RS21280, B7G68_RS21135, B7G68_RS20300, B7G68_RS17030, B7G68_RS20240, murU, B7G68_RS13950, glmU, B7G68_RS21070, B7G68_RS00790, glmS, B7G68_RS16105, B7G68_RS21510, B7G68_RS20950, WP_083778375.1, B7G68_RS14385, hisN, B7G68_RS19665, WP_083778448.1, mraY, glmM, rfbD, B7G68_RS05830, murA, murG, murD, murC, murB, B7G68_RS20880, B7G68_RS02590, B7G68_RS05835, B7G68_RS02745